DUMP biosynthesis in Methylocella tundrae

Class: Pyrimidine metabolism. Proteins placed by automatic annotation (unreviewed entries).

Sub-pathway: dUMP from dCTP (dUTP route)
Step 2 of 2: dUTP diphosphatase (EC 3.6.1.23). Genes: dut (MPC4_10206, A0A8B6M0A4)
  dUTP + H2O = dUMP + diphosphate + H(+) [RHEA:10248]
